# Sulfur metabolism - Halomonas elongata
KEGG pathway hel00920
Organism: Halomonas elongata (Prokaryotes > Bacteria > other Gammaproteobacteria > Halomonas)
Derived from the reference map by orthology, which does not show that the pathway is active here.
Class: Metabolism > Energy metabolism

## Assimilatory sulfate reduction, sulfate => H2S (module M00176, partly present)
(1) Sulfate <=> Adenylyl sulfate. ATP + Sulfate <=> Diphosphate + Adenylyl sulfate (R00529, EC 2.7.7.4). Catalysed by bifunctional enzyme CysN/CysC: cysNC2 (HELO_2389); sulfate adenylyltransferase subunit 1: cysN1 (HELO_1715); sulfate adenylyltransferase subunit 2: cysD2 (HELO_2387), cysD1 (HELO_1714).
(2) Adenylyl sulfate => 3'-Phosphoadenylyl sulfate. ATP + Adenylyl sulfate <=> ADP + 3'-Phosphoadenylyl sulfate (R00509, EC 2.7.1.25). Catalysed by bifunctional enzyme CysN/CysC: cysNC2.
(3) 3'-Phosphoadenylyl sulfate => Sulfite. Thioredoxin + 3'-Phosphoadenylyl sulfate <=> Thioredoxin disulfide + Sulfite + Adenosine 3',5'-bisphosphate (R02021, EC 1.8.4.8). Catalysed by phosphoadenosine phosphosulfate reductase: HELO_1737.
(4) Sulfite <=> Hydrogen sulfide. Hydrogen sulfide + 3 NADP+ + 3 H2O <=> Sulfite + 3 NADPH + 3 H+ (R00858, EC 1.8.1.2). Catalysed by sulfite reductase (NADPH) hemoprotein beta-component: HELO_2607.

## Dimethylsulfoniopropionate (DMSP) degradation, demethylation pathway, DMSP => methanethiol (module M00990, partly present)
(1) S,S-Dimethyl-beta-propiothetin => 3-(Methylthio)propanoate. Reaction R10333. No gene is listed for this step.
(2) 3-(Methylthio)propanoate => 3-(Methylthio)propanoyl-CoA. Reaction R10820. No gene is listed for this step.
(3) 3-(Methylthio)propanoyl-CoA => 3-(Methylthio)acryloyl-CoA. 3-(Methylthio)propanoyl-CoA + Acceptor <=> 3-(Methylthio)acryloyl-CoA + Reduced acceptor (R11130, EC 1.3.99.41). Catalysed by 3-(methylsulfanyl)propanoyl-CoA dehydrogenase: HELO_3945, HELO_3139, HELO_2144.
(4) 3-(Methylthio)acryloyl-CoA => Methanethiol + Acetaldehyde. 3-(Methylthio)acryloyl-CoA + 2 H2O <=> Acetaldehyde + Methanethiol + CoA + CO2 (R10936, EC 4.2.1.155). Catalysed by (methylthio)acryloyl-CoA hydratase: HELO_3943.

## Further reactions
L-Serine => O-Acetyl-L-serine. L-Serine + Acetyl-CoA <=> O-Acetyl-L-serine + CoA (R00586, EC 2.3.1.30). Catalysed by serine O-acetyltransferase: cysE (HELO_1395).
3'-Phosphoadenylyl sulfate => Adenylyl sulfate. 3'-Phosphoadenylyl sulfate + H2O <=> Adenylyl sulfate + Orthophosphate (R00508, EC 3.1.3.7). Catalysed by 3'(2'), 5'-bisphosphate nucleotidase: cysQ (HELO_2386).
O-Succinyl-L-homoserine + Hydrogen sulfide => Succinate + L-Homocysteine. O-Succinyl-L-homoserine + Hydrogen sulfide <=> L-Homocysteine + Succinate (R01288, EC 2.5.1.-). Catalysed by O-succinylhomoserine sulfhydrylase: metZ (HELO_2245).
Thiosulfate => Sulfite. Thiosulfate + Cyanide ion <=> Sulfite + Thiocyanate (R01931, EC 2.8.1.1). Catalysed by thiosulfate/3-mercaptopyruvate sulfurtransferase: HELO_2733, HELO_2007, rhdA (HELO_1730); thiosulfate sulfurtransferase: glpE (HELO_3479).
L-Homoserine => O-Succinyl-L-homoserine. Succinyl-CoA + L-Homoserine <=> CoA + O-Succinyl-L-homoserine (R01777, EC 2.3.1.46). Catalysed by homoserine O-acetyltransferase/O-succinyltransferase: metX (HELO_4117).

## Other genes on the map
cysP (HELO_3382): ABC-type transport system periplasmic substrate-binding protein (probable substrate thiosulfate) [K02048]
cysT (HELO_3383): ABC-type transport system permease protein (probable substrate sulfate/thiosulfate) [K02046]
cysW (HELO_3384): ABC-type transport system permease protein (probable substrate sulfate/thiosulfate) [K02047]
cysA (HELO_3385): ABC-type transport system ATP-binding protein (probable substrate sulfate/thiosulfate) [K02045; EC 7.3.2.3]
